Organism: [Clostridium] citroniae WAL-17108
Category: Metabolite Pathway / Metabolic
Propagated by homology from SMP0002107

Description:
ADP-L-glycero-β-D-manno-heptose is a precursor for the inner core lipopolysaccharide (LPS), which is the outer membrane of Gram-negative bacteria. LPS is consisted of lipid A, a core oligosaccharide, and an O-specific polysaccharide (O antigen). This biosynthesis pathway starts with catalyzation of D-sedoheptulose 7-phosphate that produced from pentose phosphate pathway to form D-glycero-D-manno-heptose 7-phosphate by lysophospholipid acyltransferase. D-glycero-D-manno-heptose 7-phosphate later undergoes catalyze to form D-glycero-β-D-manno-heptose 1,7-bisphosphate by fused heptose 7-phosphate kinase (also known as heptose 1-phosphate adenyltransferase) that powered by ATP. D-glycero-β-D-manno-heptose 1,7-bisphosphate will go through hydrolysis by D,D-heptose 1,7-bisphosphate phosphatase to form D-glycero-β-D-manno-heptose 1-phosphate and a phosphate. D-glycero-β-D-manno-heptose 1-phosphate will form ADP-D-Glycero-D-manno-heptose and diphosphate, and eventually ADP-D-Glycero-D-manno-heptose will be biotransformed to ADP-L-glycero-β-D-manno-heptose as the end product of this pathway by ADP-L-glycero-D-mannoheptose-6-epimerase.

Reactions among these elements:
1. D-glycero-β-D-manno-heptose 1,7-bisphosphate + Water => D-glycero-β-D-manno-heptose 1-phosphate + Phosphate; enzyme: D,D-heptose 1,7-bisphosphate phosphatase

Proteins:
1-acyl-sn-glycerol-3-phosphate acyltransferase; Ribokinase; D,D-heptose 1,7-bisphosphate phosphatase

Genes in the diagram:
HMPREF9469_02210, rbsK, HMPREF9469_04310, HMPREF9469_03759

Compounds and other labels in the diagram:
Adenosine diphosphate; Adenosine triphosphate; ADP-D-Glycero-D-manno-heptose; ADP-L-glycero-β-D-manno-heptose; D-glycero-D-manno-heptose 7-phosphate; D-glycero-β-D-manno-heptose 1,7-bisphosphate; D-glycero-β-D-manno-heptose 1-phosphate; D-Sedoheptulose 7-phosphate; diphosphate; Hydrogen Ion; Lipopolysaccharide; Phosphate; Protein; Water

Pathway: ADP-L-glycero-beta-D-manno-heptose Biosynthesis (SMP0489608)